Organism: Pisum sativum
Source: MapMan bin assignment (PLAZA 5.0)

Genes assigned to this bin (1):
- Psat4g101960

MapMan bin: DNA damage response > DNA damage sensing and signalling > DNA damage checkpoint activation > 9-1-1 complex recruiting factor (RAD17)
Identifier: 14.1.3.3
Parent bin: DNA damage response > DNA damage sensing and signalling > DNA damage checkpoint activation
